Pathway: Phenylalanine, tyrosine and tryptophan biosynthesis - Geobacillus lituanicus
KEGG pathway gli00400
Organism: Geobacillus lituanicus (Prokaryotes > Bacteria > Bacilli > Geobacillus)
The steps and any description are KEGG's general ones. This genome's genes are matched to them by orthology.
Class: Metabolism > Amino acid metabolism

## Shikimate pathway, phosphoenolpyruvate + erythrose-4P => chorismate (module M00022, complete in this genome)
Step 1: Phosphoenolpyruvate + D-Erythrose 4-phosphate => 2-Dehydro-3-deoxy-D-arabino-heptonate 7-phosphate. Phosphoenolpyruvate + D-Erythrose 4-phosphate + H2O <=> 2-Dehydro-3-deoxy-D-arabino-heptonate 7-phosphate + Orthophosphate (R01826, EC 2.5.1.54). Catalysed by 3-deoxy-7-phosphoheptulonate synthase / chorismate mutase: GLN3_06750.
Step 2: 2-Dehydro-3-deoxy-D-arabino-heptonate 7-phosphate => 3-Dehydroquinate. 2-Dehydro-3-deoxy-D-arabino-heptonate 7-phosphate <=> 3-Dehydroquinate + Orthophosphate (R03083, EC 4.2.3.4). Catalysed by 3-dehydroquinate synthase: GLN3_03955.
Step 3: 3-Dehydroquinate <=> 3-Dehydroshikimate. 3-Dehydroquinate <=> 3-Dehydroshikimate + H2O (R03084, EC 4.2.1.10). Catalysed by 3-dehydroquinate dehydratase I: GLN3_03220.
Step 4: 3-Dehydroshikimate <=> Shikimate. Shikimate + NADP+ <=> 3-Dehydroshikimate + NADPH + H+ (R02413, EC 1.1.1.25). Catalysed by shikimate dehydrogenase: GLN3_05520.
Step 5: Shikimate => Shikimate 3-phosphate. ATP + Shikimate <=> ADP + Shikimate 3-phosphate (R02412, EC 2.7.1.71). Catalysed by shikimate kinase: GLN3_03200.
Step 6: Shikimate 3-phosphate <=> 5-O-(1-Carboxyvinyl)-3-phosphoshikimate. Phosphoenolpyruvate + Shikimate 3-phosphate <=> Orthophosphate + 5-O-(1-Carboxyvinyl)-3-phosphoshikimate (R03460, EC 2.5.1.19). Catalysed by 3-phosphoshikimate 1-carboxyvinyltransferase: GLN3_03905.
Step 7: 5-O-(1-Carboxyvinyl)-3-phosphoshikimate => Chorismate. 5-O-(1-Carboxyvinyl)-3-phosphoshikimate <=> Chorismate + Orthophosphate (R01714, EC 4.2.3.5). Catalysed by chorismate synthase: GLN3_03960.

## Phenylalanine biosynthesis, chorismate => phenylpyruvate => phenylalanine (module M00024, partly present)
Step 1: Chorismate <=> Prephenate (R01715, EC 5.4.99.5). Catalysed by chorismate mutase: GLN3_03950; chorismate mutase: GLN3_05880; 3-deoxy-7-phosphoheptulonate synthase / chorismate mutase: GLN3_06750.
Step 2: Prephenate => Phenylpyruvate. Prephenate <=> Phenylpyruvate + H2O + CO2 (R01373, EC 4.2.1.51). Catalysed by prephenate dehydratase: GLN3_05875.
Step 3: Phenylpyruvate <=> L-Phenylalanine. L-Phenylalanine + 2-Oxoglutarate <=> Phenylpyruvate + L-Glutamate (R00694, EC 2.6.1.1, 2.6.1.9). Catalysed by aspartate aminotransferase: GLN3_03785; histidinol-phosphate aminotransferase: GLN3_03915.

## Tyrosine biosynthesis, chorismate => HPP => tyrosine (module M00025, partly present)
Step 1: Chorismate <=> Prephenate. Reaction R01715 (GLN3_03950, GLN3_05880, GLN3_06750), as in step 1 of module M00024.
Step 2: Prephenate <=> 3-(4-Hydroxyphenyl)pyruvate. Prephenate + NAD+ <=> 3-(4-Hydroxyphenyl)pyruvate + CO2 + NADH + H+ (R01728, EC 1.3.1.12). Catalysed by prephenate dehydrogenase: GLN3_03910.
Step 3: 3-(4-Hydroxyphenyl)pyruvate <=> L-Tyrosine. L-Tyrosine + 2-Oxoglutarate <=> 3-(4-Hydroxyphenyl)pyruvate + L-Glutamate (R00734, EC 2.6.1.1, 2.6.1.9). Catalysed by aspartate aminotransferase: GLN3_03785; histidinol-phosphate aminotransferase: GLN3_03915.

## Further reactions
- Chorismate => Anthranilate. Chorismate + Ammonia <=> Anthranilate + Pyruvate + H2O (R00985, EC 4.1.3.27). Catalysed by anthranilate synthase component I: GLN3_03945.
- Chorismate => Anthranilate. Chorismate + L-Glutamine <=> Anthranilate + Pyruvate + L-Glutamate (R00986, EC 4.1.3.27). Catalysed by anthranilate synthase component I: GLN3_03945.
- Anthranilate <=> N-(5-Phospho-D-ribosyl)anthranilate. N-(5-Phospho-D-ribosyl)anthranilate + Diphosphate <=> Anthranilate + 5-Phospho-alpha-D-ribose 1-diphosphate (R01073, EC 2.4.2.18). Catalysed by anthranilate phosphoribosyltransferase: GLN3_03940.
- 1-(2-Carboxyphenylamino)-1-deoxy-D-ribulose 5-phosphate <=> Indoleglycerol phosphate. 1-(2-Carboxyphenylamino)-1-deoxy-D-ribulose 5-phosphate <=> Indoleglycerol phosphate + CO2 + H2O (R03508, EC 4.1.1.48). Catalysed by indole-3-glycerol phosphate synthase: GLN3_03935.
- Indoleglycerol phosphate <=> L-Tryptophan. L-Serine + Indoleglycerol phosphate <=> L-Tryptophan + D-Glyceraldehyde 3-phosphate + H2O (R02722, EC 4.2.1.20). Catalysed by tryptophan synthase alpha chain: GLN3_03920; tryptophan synthase beta chain: GLN3_03415, GLN3_03925.
- L-Arogenate => L-Phenylalanine. L-Arogenate <=> L-Phenylalanine + H2O + CO2 (R00691, EC 4.2.1.51). Catalysed by prephenate dehydratase: GLN3_05875.
- Indoleglycerol phosphate <=> Indole. Indoleglycerol phosphate <=> Indole + D-Glyceraldehyde 3-phosphate (R02340, EC 4.2.1.20). Catalysed by tryptophan synthase alpha chain: GLN3_03920; tryptophan synthase beta chain: GLN3_03415, GLN3_03925.
- Indole => L-Tryptophan. L-Serine + Indole <=> L-Tryptophan + H2O (R00674, EC 4.2.1.20). Catalysed by tryptophan synthase alpha chain: GLN3_03920; tryptophan synthase beta chain: GLN3_03415, GLN3_03925.
- L-Phenylalanine <=> Phenylpyruvate. L-Phenylalanine + H2O + NAD+ <=> Phenylpyruvate + Ammonia + NADH + H+ (R00688, EC 1.4.1.20). Catalysed by phenylalanine dehydrogenase: GLN3_03090.
- 3-(4-Hydroxyphenyl)pyruvate <=> L-Tyrosine. L-Tyrosine + H2O + NAD+ <=> 3-(4-Hydroxyphenyl)pyruvate + Ammonia + NADH + H+ (R09830, EC 1.4.1.20). Catalysed by phenylalanine dehydrogenase: GLN3_03090.

## Modules complete in this genome
- Shikimate pathway, phosphoenolpyruvate + erythrose-4P => chorismate (M00022)
